One subsystem of EMBL GEMs Oceanospirillum maris DSM 6286, a genome-scale metabolic model of Oceanospirillum maris DSM 6286: 9 reactions and 7 genes.
The model file names no subsystems; reactions are grouped by the subsystem or pathway that their identifiers have in BiGG, VMH, KEGG or MetaCyc, so a group may be only a fragment of its pathway.

reaction | equation | compartment | EC | gene rule | PMID
Agmatine deaminase | Agmatine + H2O → H+ + Ammonium + N-Carbamoylputrescine | cytosol | 3.5.3.12 | WP_051205835.1 | -
N-carbamoylputrescine amidohydrolase | 2 H+ + 2 H2O + N-Carbamoylputrescine → Bicarbonate + Ammonium + Putrescine | cytosol | - | WP_028302906.1 | -
Allantoinase | Allantoin + H2O → Allantoate + H+ | cytosol | 3.5.2.5 | WP_028303523.1 | -
GLYCL 2 | CO2 + 5,10-Methylenetetrahydrofolate + NADH + Ammonium → Glycine + NAD+ + 5,6,7,8-Tetrahydrofolate | cytosol | 2.1.2.10 | WP_028303857.1 | -
Carboxylic acid dissociation | CO2 + H2O ⇌ Carbonic acid | cytosol | - | WP_028302779.1 | -
Nitric oxide dioxygenase | NADH + 2 Nitric oxide + 2 O2 → H+ + NAD+ + 2 Nitrate | cytosol | 1.14.12.17 | WP_028302851.1 | -
Nitrate reductase (Cytochrome c) periplasmic | 4 H+ [cytosol] + Nitrate [cytosol] + 2 Ferrocytochrome C [cytosol] → H2O [cytosol] + Nitrite [cytosol] + 2 H+ [periplasm] + 2 Ferricytochrome c [cytosol] | several | - | - | -
Nitric oxide dioxygenase | NADPH + 2 Nitric oxide + 2 O2 → H+ + NADP+ + 2 Nitrate | cytosol | 1.14.12.17 | WP_028302851.1 | -
Ureidoglycolate hydrolase | 2 H+ + H2O + (-)-Ureidoglycolate → CO2 + Glyoxylate + 2 Ammonium | cytosol | 3.5.3.19 | WP_028305314.1 | -

Genes: WP_051205835.1, WP_028303523.1, WP_028302906.1, WP_028303857.1, WP_028302779.1, WP_028302851.1, WP_028305314.1

Subsystem: Nitrogen metabolism